L-histidine degradation into L-glutamate in Saccharopolyspora phatthalungensis

Class: Amino-acid degradation. Proteins placed by automatic annotation (unreviewed entries).

Sub-pathway: N-formimidoyl-L-glutamate from L-histidine
Step 1 of 3: histidine ammonia-lyase (EC 4.3.1.3). Genes: BJ970_002749 (A0A840Q9T8)
  L-histidine = trans-urocanate + NH4(+) [RHEA:21232]
Step 2 of 3: urocanate hydratase (EC 4.2.1.49). Genes: hutU (BJ970_002750, A0A840Q407)
  4-imidazolone-5-propanoate = trans-urocanate + H2O [RHEA:13101]
Step 3 of 3: imidazolonepropionase (EC 3.5.2.7). Genes: hutI (BJ970_002753, A0A840Q9F7)
  4-imidazolone-5-propanoate + H2O = N-formimidoyl-L-glutamate [RHEA:23660]
